Target: Sri
Organism: Mus musculus (translated from human by orthology)
Identifier: Q6P069
Protein name: Sorcin

Regulation collected from pathway and interaction resources:
Plk1 (Serine/threonine-protein kinase PLK1) acts on Sri [PhosphoSite, SIGNOR, iPTMnet; PMID 24427308]
Foxp3 (Forkhead box protein P3) regulates transcription of Sri [HTRIdb; PMID 20554955]
Phosphorylation at Thr155 by Plk1 [PhosphoSite, SIGNOR; PMID 24427308]
Phosphorylation at Ser178 by Prkaca [PhosphoSite]
Binding partners, no direction known: Anxa11 [HPRD, SPIKE; PMID 9268363, 16189514]; Cacna1c [CA1, Cui2007, HPRD, Wang; PMID 9668070]; Gca [DIP, HINT, HPRD, Lit-BM-17, SPIKE; PMID 18330356, 12804766, 16713569]; Psen1 [CA1, Cui2007, Wang; PMID 10748169]; Psen2 [HPRD, SPIKE; PMID 10748169, 16189514]; Ryr2 [BioGRID, HPRD; PMID 33060591, 7592856]; Smad2 [HPRD, SPIKE; PMID 15231748]; Sri [BioGRID, DIP, HINT, HPRD, IntAct, Lit-BM-17; PMID 11714909, 18330356, 12804766, 17699613, 26577048, 28726784, 16169070]